Organism: Gossypium hirsutum
Source: MapMan bin assignment (PLAZA 5.0)

Genes assigned to this bin (2):
- Gohir.A07G174100
- Gohir.D07G181300

MapMan bin: RNA processing > organelle machinery > pre-mRNA splicing > plastidial RNA splicing > group-II intron splicing > CRS2-CAF splicing factor complexes > component CRS2
Identifier: 16.11.4.1.1.9.1
Parent bin: RNA processing > organelle machinery > pre-mRNA splicing > plastidial RNA splicing > group-II intron splicing > CRS2-CAF splicing factor complexes
